Pathway: Histidine metabolism - Devosia ginsengisoli
KEGG pathway dea00340
Organism: Devosia ginsengisoli (Prokaryotes > Bacteria > Alphaproteobacteria > Devosia)
The steps and any description are KEGG's general ones. This genome's genes are matched to them by orthology.
Class: Metabolism > Amino acid metabolism

Histidine biosynthesis, PRPP => histidine (module M00026, partly present)
Step 1: 5-Phospho-alpha-D-ribose 1-diphosphate <=> 1-(5-Phospho-D-ribosyl)-ATP. 1-(5-Phospho-D-ribosyl)-ATP + Diphosphate <=> ATP + 5-Phospho-alpha-D-ribose 1-diphosphate (R01071, EC 2.4.2.17). Catalysed by ATP phosphoribosyltransferase: FPZ08_00380; ATP phosphoribosyltransferase regulatory subunit: FPZ08_00375.
Step 2: 1-(5-Phospho-D-ribosyl)-ATP => Phosphoribosyl-AMP. 1-(5-Phospho-D-ribosyl)-ATP + H2O <=> Phosphoribosyl-AMP + Diphosphate (R04035, EC 3.6.1.31). Catalysed by phosphoribosyl-ATP pyrophosphohydrolase: FPZ08_16420.
Step 3: Phosphoribosyl-AMP => 5-(5-Phospho-D-ribosylaminoformimino)-1-(5-phosphoribosyl)-imidazole-4-carboxamide. Phosphoribosyl-AMP + H2O <=> 5-(5-Phospho-D-ribosylaminoformimino)-1-(5-phosphoribosyl)-imidazole-4-carboxamide (R04037, EC 3.5.4.19). Catalysed by phosphoribosyl-AMP cyclohydrolase: hisI (FPZ08_07475).
Step 4: 5-(5-Phospho-D-ribosylaminoformimino)-1-(5-phosphoribosyl)-imidazole-4-carboxamide <=> N-(5'-Phospho-D-1'-ribulosylformimino)-5-amino-1-(5''-phospho-D-ribosyl)-4-imidazolecarboxamide (R04640, EC 5.3.1.16). Catalysed by phosphoribosylformimino-5-aminoimidazole carboxamide ribotide isomerase: hisA (FPZ08_16410).
Step 5: N-(5'-Phospho-D-1'-ribulosylformimino)-5-amino-1-(5''-phospho-D-ribosyl)-4-imidazolecarboxamide => D-erythro-1-(Imidazol-4-yl)glycerol 3-phosphate. N-(5'-Phospho-D-1'-ribulosylformimino)-5-amino-1-(5''-phospho-D-ribosyl)-4-imidazolecarboxamide + L-Glutamine <=> D-erythro-1-(Imidazol-4-yl)glycerol 3-phosphate + 1-(5'-Phosphoribosyl)-5-amino-4-imidazolecarboxamide + L-Glutamate (R04558, EC 4.3.2.10). Catalysed by imidazole glycerol-phosphate synthase subunit HisF: hisF (FPZ08_13210), hisF (FPZ08_16415); imidazole glycerol-phosphate synthase subunit HisH: hisH (FPZ08_13205), hisH (FPZ08_16405).
Step 6: D-erythro-1-(Imidazol-4-yl)glycerol 3-phosphate => 3-(Imidazol-4-yl)-2-oxopropyl phosphate. D-erythro-1-(Imidazol-4-yl)glycerol 3-phosphate <=> 3-(Imidazol-4-yl)-2-oxopropyl phosphate + H2O (R03457, EC 4.2.1.19). Catalysed by imidazoleglycerol-phosphate dehydratase: hisB (FPZ08_16395).
Step 7: 3-(Imidazol-4-yl)-2-oxopropyl phosphate <=> L-Histidinol phosphate. L-Histidinol phosphate + 2-Oxoglutarate <=> 3-(Imidazol-4-yl)-2-oxopropyl phosphate + L-Glutamate (R03243, EC 2.6.1.9). Catalysed by histidinol-phosphate aminotransferase: FPZ08_08780, FPZ08_14120.
Step 8: L-Histidinol phosphate => L-Histidinol. Reaction R03013. No gene is listed for this step.
Step 9: L-Histidinol => L-Histidinal. L-Histidinol + NAD+ <=> L-Histidinal + NADH + H+ (R03012, EC 1.1.1.23). Catalysed by histidinol dehydrogenase: FPZ08_00060.
Step 10: L-Histidinal => L-Histidine. L-Histidinal + H2O + NAD+ <=> L-Histidine + NADH + H+ (R01163, EC 1.1.1.23). Catalysed by histidinol dehydrogenase: FPZ08_00060.

Further reactions
* L-Histidine => Urocanate. L-Histidine <=> Urocanate + Ammonia (R01168, EC 4.3.1.3). Catalysed by histidine ammonia-lyase: FPZ08_01770.
* L-Glutamate + L-Cysteine => gamma-L-Glutamyl-L-cysteine. ATP + L-Glutamate + L-Cysteine <=> ADP + Orthophosphate + gamma-L-Glutamyl-L-cysteine (R00894, EC 6.3.2.2). Catalysed by glutamate---cysteine ligase: FPZ08_00685.
* Imidazole-4-acetaldehyde => Imidazole-4-acetate. Imidazole-4-acetaldehyde + NAD+ + H2O <=> Imidazole-4-acetate + NADH + H+ (R04065, EC 1.2.1.3). Catalysed by aldehyde dehydrogenase (NAD+): FPZ08_17855, FPZ08_20210, FPZ08_20865.
